L-proline biosynthesis in Agromyces agglutinans

Class: Amino-acid biosynthesis. Proteins placed by automatic annotation (unreviewed entries).

Sub-pathway: L-glutamate 5-semialdehyde from L-glutamate
Step 1 of 2: glutamate 5-kinase (EC 2.7.2.11). Genes: proB (GE115_01075, A0A6I2F1W2)
  L-glutamate + ATP = L-glutamyl 5-phosphate + ADP [RHEA:14877]
Step 2 of 2: glutamate-5-semialdehyde dehydrogenase (EC 1.2.1.41). Genes: proA (GE115_01070, A0A6I2F2R5)
  L-glutamate 5-semialdehyde + phosphate + NADP(+) = L-glutamyl 5-phosphate + NADPH + H(+) [RHEA:19541]

Sub-pathway: L-proline from L-glutamate 5-semialdehyde
Step 1 of 1: pyrroline-5-carboxylate reductase (EC 1.5.1.2). Genes: proC (GE115_07220, A0A6I2F4V5)
  L-proline + NAD(+) = (S)-1-pyrroline-5-carboxylate + NADH + 2 H(+) [RHEA:14105]
  L-proline + NADP(+) = (S)-1-pyrroline-5-carboxylate + NADPH + 2 H(+) [RHEA:14109]
